MapMan bin: Protein translocation > endoplasmic reticulum > co-translational insertion system > SRP (signal recognition particle) complex > component SRP14
Species: Helianthus annuus
Database: MapMan bin assignment (PLAZA 5.0)
Identifier: 23.3.1.1.4
Parent bin: Protein translocation > endoplasmic reticulum > co-translational insertion system > SRP (signal recognition particle) complex

Genes assigned to this bin (1):
- HanXRQChr14g0432491
